Organism: Gossypium hirsutum
Source: MapMan bin assignment (PLAZA 5.0)

Genes assigned to this bin (5):
Gohir.D03G083100, Gohir.D11G024800, Gohir.A12G236300, Gohir.A02G101200, Gohir.D12G237500

MapMan bin: Cellular respiration > oxidative phosphorylation > cytochrome c oxidase complex > accessory assembly components > membrane insertase component COX18/Oxa1
Identifier: 2.4.5.2.6
Parent bin: Cellular respiration > oxidative phosphorylation > cytochrome c oxidase complex > accessory assembly components
